EMBL GEMs Spongiibacter marinus DSM 19753: Cysteine Metabolism
Organism: Spongiibacter marinus DSM 19753
11 reactions and 19 genes.
The model file names no subsystems; reactions are grouped by the subsystem or pathway that their identifiers have in BiGG, VMH, KEGG or MetaCyc, so a group may be only a fragment of its pathway.

- Cys-Gly + H2O => L-Cysteine + Glycine in the cytosol. Alanyl aminopeptidase (cys-gly) (EC 3.4.13.18), encoded by WP_027872839.1 or WP_027873626.1 or WP_027873702.1.
- L-Cysteine + H2O => Hydrogen sulfide + Ammonium + Pyruvate in the cytosol. Cysteine Desulfhydrase (EC 4.4.1.8), encoded by WP_027873905.1 or WP_051170875.1.
- O-Acetyl-L-serine + Hydrogen sulfide => Acetate + L-Cysteine + H+ in the cytosol. Cysteine synthase (EC 2.5.1.65), encoded by WP_027872621.1 or WP_027872688.1 or WP_027874701.1.
- L-Cysteine => L-Alanine + Sulfur in the cytosol. Cysteine desulfurase, encoded by WP_027873626.1.
- ATP + GTP + H2O + Sulfate => Adenosine 5'-phosphosulfate + GDP + Phosphate + Diphosphate in the cytosol. Sulfate adenyltransferase (EC 2.7.7.4), encoded by WP_051171347.1.
- Adenosine 5'-phosphosulfate + ATP => ADP + H+ + 3'-Phosphoadenylyl sulfate in the cytosol. Adenylyl-sulfate kinase (EC 2.7.1.25), encoded by WP_027872737.1 or WP_027875200.1.
- 3'-Phosphoadenylyl sulfate + Reduced thioredoxin => 2 H+ + Adenosine 3',5'-bisphosphate + Sulfite + Oxidized thioredoxin in the cytosol. Phosphoadenylyl-sulfate reductase (thioredoxin) (EC 1.8.4.8), encoded by WP_027872838.1 or WP_027873332.1 or WP_084498019.1.
- H2O + Adenosine 3',5'-bisphosphate => AMP + Phosphate in the cytosol. 3',5'-bisphosphate nucleotidase (EC 3.1.3.7), no gene assigned.
- Glutaredoxin (reduced) + 3'-Phosphoadenylyl sulfate => Glutaredoxin (oxidized) + 2 H+ + Adenosine 3',5'-bisphosphate + Sulfite in the cytosol. Phosphoadenylyl-sulfate reductase (glutaredoxin) (EC 1.8.4.8), encoded by WP_027873077.1 or WP_027874448.1.
- Acetyl-CoA + L-Serine <=> O-Acetyl-L-serine + CoA in the cytosol. Serine O-acetyltransferase (EC 2.3.1.30), encoded by WP_027874074.1 or WP_036256397.1.
- O-Acetyl-L-serine + Thiosulfate => Acetate + S-Sulfo-L-cysteine in the cytosol. O-acetyl-L-serine sulfhydrylase (EC 2.5.1.47), encoded by WP_027872688.1 or WP_084497875.1.

Genes: WP_027872737.1, WP_027875200.1, WP_027872839.1, WP_027873626.1, WP_027873702.1, WP_027873905.1, WP_051170875.1, WP_027872621.1, WP_027872688.1, WP_027874701.1, WP_027872838.1, WP_027873332.1, WP_084498019.1, WP_027873077.1, WP_027874448.1, WP_051171347.1, WP_027874074.1, WP_036256397.1, WP_084497875.1